# Cobalamin transport and metabolism - Thermococcus pacificus
KEGG pathway tpaf04980
Organism: Thermococcus pacificus (Prokaryotes > Archaea > Methanobacteriota > Thermococcus)
Genes are placed on KEGG's reference pathway by orthology. The organism may not use every step.
Class: Organismal Systems > Digestive system

[Interactions and regulation (reference wiring, genes placed by orthology)]
  Key: -> activation, -| inhibition, => induced expression, =| repressed expression, --- binding, -+- dissociation, ..> indirect effect, -/- lost interaction, ... state change.
  A3L08_07120 [MMAB] -> Cob(II)alamin (binding/association)
  Cobamide coenzyme --- A3L08_09040 [MMAA]

[Genes]
  A3L08_07120: cobalamin adenosyltransferase [K00798; EC 2.5.1.17]
  A3L08_09040: GTPase [K07588; EC 3.6.5.-]
